Organism: Schrenkiella parvula
Source: MapMan bin assignment (PLAZA 5.0)

Genes assigned to this bin (5):
Sp1g35420, Sp3g15940, Sp5g21260, Sp6g27590, Sp7g04500

MapMan bin: Nutrient uptake > nitrogen assimilation > ammonium assimilation > glutamine synthetase activities > cytosolic glutamine synthetase (GLN1)
Identifier: 25.1.4.1.1
Parent bin: Nutrient uptake > nitrogen assimilation > ammonium assimilation > glutamine synthetase activities
